Fatty acid biosynthesis in Pelodictyon phaeoclathratiforme BU-1

Class: Lipid metabolism. Proteins placed by automatic annotation (unreviewed entries).

Member: beta-ketoacyl-[acyl-carrier-protein] synthase III (EC 2.3.1.180). Genes: fabH (Ppha_0199, B4SBB5)
  malonyl-[ACP] + acetyl-CoA + H(+) = 3-oxobutanoyl-[ACP] + CO2 + CoA [RHEA:12080]
Member: 3-oxoacyl-[acyl-carrier-protein] reductase (EC 1.1.1.100). Genes: Ppha_0197 (B4SBB3)
  a (3R)-hydroxyacyl-[ACP] + NADP(+) = a 3-oxoacyl-[ACP] + NADPH + H(+) [RHEA:17397]
Member: beta-ketoacyl-[acyl-carrier-protein] synthase I (EC 2.3.1.41); beta-ketoacyl-[acyl-carrier-protein] synthase II (EC 2.3.1.179). Genes: Ppha_0195 (B4SBB1)
  a fatty acyl-[ACP] + malonyl-[ACP] + H(+) = a 3-oxoacyl-[ACP] + holo-[ACP] + CO2 [RHEA:22836]
  (9Z)-hexadecenoyl-[ACP] + malonyl-[ACP] + H(+) = 3-oxo-(11Z)-octadecenoyl-[ACP] + holo-[ACP] + CO2 [RHEA:55040]
Other members. Genes: Ppha_2676 (B4SG08)
